Clusters of the STRING functional association network
Organism: Vigna angularis

Chlorophyll catabolic process: A0A0L9UJE7, A0A0L9UUJ9, A0A0L9UWC7, A0A0L9V7H4, A0A0L9VSR8
Inactive poly [ADP-ribose] polymerase RCD1/SRO1-5, and Mucilage extrusion from seed coat: A0A0L9TSL0, A0A0L9UC34, A0A0L9UN86, A0A0L9URN6, A0A0L9VTK5
ABC1 atypical kinase-like domain, and Ubiquinone biosynthesis: A0A0L9TAQ3, COQ5, A0A0L9TBN5, A0A0L9TBV4, A0A0L9TCC3, A0A0L9TDE0, A0A0L9TE41, A0A0L9THT8, A0A0L9TJL2, A0A0L9TQ54, A0A0L9TVI7, A0A0L9TY00, A0A0L9TYT1, A0A0L9TZZ4, A0A0L9U0D0, A0A0L9U3U2, COQ6, A0A0L9U5V7, A0A0L9UA12, A0A0L9UA15, A0A0L9UAK5, A0A0L9UEA9, A0A0L9UH53, A0A0L9UUB9, COQ3, A0A0L9UX22, A0A0L9UY93, A0A0L9UZX2, A0A0L9UZZ2, A0A0L9V0J9, A0A0L9V4Y8, A0A0L9V522, A0A0L9V6A7, A0A0L9V9E9, A0A0L9VD72, A0A0L9VFL4, A0A0L9VIF6, A0A0L9VLR2, A0A0L9VRS5
ABC1 atypical kinase-like domain, and Ubiquinone biosynthesis: COQ5, A0A0L9TBN5, A0A0L9TBV4, A0A0L9TCC3, A0A0L9TDE0, A0A0L9TJL2, A0A0L9TQ54, A0A0L9TY00, A0A0L9TZZ4, COQ6, A0A0L9U5V7, A0A0L9UA12, A0A0L9UA15, A0A0L9UAK5, A0A0L9UEA9, A0A0L9UH53, A0A0L9UUB9, COQ3, A0A0L9UX22, A0A0L9UY93, A0A0L9UZZ2, A0A0L9V4Y8, A0A0L9V522, A0A0L9V9E9, A0A0L9VFL4, A0A0L9VIF6, A0A0L9VRS5
ABC1 atypical kinase-like domain, and Ubiquinone biosynthesis: COQ5, A0A0L9TBN5, A0A0L9TBV4, A0A0L9TCC3, A0A0L9TDE0, A0A0L9TQ54, A0A0L9TY00, A0A0L9TZZ4, COQ6, A0A0L9U5V7, A0A0L9UA15, COQ3, A0A0L9UX22, A0A0L9UY93, A0A0L9UZZ2, A0A0L9V4Y8, A0A0L9V522, A0A0L9V9E9, A0A0L9VFL4, A0A0L9VRS5
ABC1 atypical kinase-like domain: A0A0L9TBN5, A0A0L9TBV4, A0A0L9TCC3, A0A0L9TQ54, A0A0L9TZZ4, A0A0L9U5V7, A0A0L9UX22, A0A0L9UZZ2, A0A0L9V4Y8, A0A0L9VFL4, A0A0L9VRS5
ABC1 atypical kinase-like domain: A0A0L9TBN5, A0A0L9TZZ4, A0A0L9U5V7, A0A0L9UZZ2, A0A0L9V4Y8
Ubiquinone biosynthesis: COQ5, A0A0L9TDE0, A0A0L9TY00, COQ6, COQ3, A0A0L9UY93
Mixed, incl. Regulation of protein targeting, and ABC1 atypical kinase-like domain: A0A0L9THT8, A0A0L9TYT1, A0A0L9U0D0, A0A0L9UZX2, A0A0L9V6A7, A0A0L9VLR2
Starch biosynthetic process, and Sucrose synthase: A0A0L9T5R2, A0A0L9T829, A0A0L9TBB2, A0A0L9TE32, A0A0L9TGU3, A0A0L9TH52, A0A0L9THA4, A0A0L9THZ2, A0A0L9TI04, A0A0L9TM08, A0A0L9TPJ1, A0A0L9TQ51, A0A0L9TR29, A0A0L9TR39, A0A0L9TTH5, A0A0L9TUH8, A0A0L9TVH6, A0A0L9TZV3, A0A0L9U200, A0A0L9U495, A0A0L9U4V9, A0A0L9U7F8, A0A0L9U8T9, A0A0L9U8X0, A0A0L9U944, A0A0L9U9W6, A0A0L9UAA1, A0A0L9UBS5, A0A0L9UFL0, A0A0L9UGQ3, A0A0L9UI08, A0A0L9UK46, A0A0L9UUQ1, A0A0L9UWI7, A0A0L9UX01, A0A0L9UXL0, A0A0L9V1Z2, A0A0L9V239, A0A0L9V2P5, A0A0L9V2U1, A0A0L9V2Y2, A0A0L9V8B9, A0A0L9V929, A0A0L9V9G0, A0A0L9V9G2, A0A0L9V9N3, A0A0L9VBX9, A0A0L9VCM0, A0A0L9VED8, A0A0L9VFG8, A0A0L9VHA0, A0A0L9VI49, A0A0L9VNK7, A0A0L9VQ66, A0A0L9VUA3, C0SW06_PHAAN, dpe1, Q7X9T1_PHAAN
Starch biosynthetic process, and Sucrose synthase: A0A0L9T5R2, A0A0L9T829, A0A0L9TE32, A0A0L9TGU3, A0A0L9TH52, A0A0L9THA4, A0A0L9THZ2, A0A0L9TI04, A0A0L9TPJ1, A0A0L9TQ51, A0A0L9TR29, A0A0L9TR39, A0A0L9TTH5, A0A0L9TUH8, A0A0L9TVH6, A0A0L9TZV3, A0A0L9U200, A0A0L9U495, A0A0L9U4V9, A0A0L9U7F8, A0A0L9U8T9, A0A0L9U8X0, A0A0L9U944, A0A0L9U9W6, A0A0L9UAA1, A0A0L9UBS5, A0A0L9UFL0, A0A0L9UGQ3, A0A0L9UI08, A0A0L9UK46, A0A0L9UUQ1, A0A0L9UWI7, A0A0L9UX01, A0A0L9UXL0, A0A0L9V2U1, A0A0L9V2Y2, A0A0L9V8B9, A0A0L9V929, A0A0L9V9G0, A0A0L9V9G2, A0A0L9V9N3, A0A0L9VBX9, A0A0L9VCM0, A0A0L9VED8, A0A0L9VFG8, A0A0L9VHA0, A0A0L9VI49, A0A0L9VNK7, A0A0L9VQ66, C0SW06_PHAAN, dpe1, Q7X9T1_PHAAN
Starch biosynthetic process, and Glycogen catabolic process: A0A0L9T5R2, A0A0L9TH52, A0A0L9THA4, A0A0L9THZ2, A0A0L9TI04, A0A0L9TTH5, A0A0L9TUH8, A0A0L9TZV3, A0A0L9U200, A0A0L9U4V9, A0A0L9U8T9, A0A0L9U944, A0A0L9U9W6, A0A0L9UFL0, A0A0L9UGQ3, A0A0L9UI08, A0A0L9UWI7, A0A0L9UXL0, A0A0L9V2U1, A0A0L9V8B9, A0A0L9V929, A0A0L9V9G0, A0A0L9VBX9, A0A0L9VED8, A0A0L9VFG8, A0A0L9VNK7, dpe1, Q7X9T1_PHAAN
Glycogen synthesis, and Starch synthase, catalytic domain: A0A0L9TH52, A0A0L9THA4, A0A0L9THZ2, A0A0L9TI04, A0A0L9TTH5, A0A0L9TZV3, A0A0L9U8T9, A0A0L9U944, A0A0L9U9W6, A0A0L9UFL0, A0A0L9UGQ3, A0A0L9UI08, A0A0L9UWI7, A0A0L9UXL0, A0A0L9V2U1, A0A0L9V8B9, A0A0L9V9G0, A0A0L9VBX9, A0A0L9VED8, A0A0L9VFG8, A0A0L9VNK7, dpe1, Q7X9T1_PHAAN
Glycogen synthesis, and Glycogen catabolic process: A0A0L9TH52, A0A0L9THA4, A0A0L9THZ2, A0A0L9TI04, A0A0L9TZV3, A0A0L9U8T9, A0A0L9U944, A0A0L9U9W6, A0A0L9UGQ3, A0A0L9UWI7, A0A0L9UXL0, A0A0L9V2U1, A0A0L9V9G0, A0A0L9VBX9, A0A0L9VFG8, dpe1, Q7X9T1_PHAAN
Glycosyl hydrolase, family 13, catalytic domain, and Glycogen catabolic process: A0A0L9TH52, A0A0L9THZ2, A0A0L9U8T9, A0A0L9U944, A0A0L9UGQ3, A0A0L9V2U1, A0A0L9V9G0, A0A0L9VBX9, dpe1, Q7X9T1_PHAAN
Glycoside hydrolase, family 13, N-terminal, and Alpha amylase: A0A0L9UGQ3, A0A0L9V9G0, A0A0L9VBX9, dpe1, Q7X9T1_PHAAN
Phosphoglucomutase, and Glycogen catabolic process: A0A0L9THA4, A0A0L9TI04, A0A0L9TZV3, A0A0L9UWI7, A0A0L9VFG8
Sucrose synthase, and NDP-glucose-starch glucosyltransferase activity: A0A0L9TGU3, A0A0L9TQ51, A0A0L9TR29, A0A0L9TR39, A0A0L9TVH6, A0A0L9U8X0, A0A0L9UAA1, A0A0L9UBS5, A0A0L9UK46, A0A0L9UUQ1, A0A0L9UX01, A0A0L9V9G2, A0A0L9V9N3, A0A0L9VCM0, A0A0L9VI49, A0A0L9VQ66
Sucrose synthase, and NDP-glucose-starch glucosyltransferase activity: A0A0L9TGU3, A0A0L9TR29, A0A0L9TR39, A0A0L9TVH6, A0A0L9UAA1, A0A0L9UK46, A0A0L9UUQ1, A0A0L9V9N3, A0A0L9VI49, A0A0L9VQ66
NDP-glucose-starch glucosyltransferase activity, and Sucrose synthase: A0A0L9TGU3, A0A0L9UUQ1, A0A0L9V9N3, A0A0L9VI49, A0A0L9VQ66
Glucose-1-phosphate adenylyltransferase, and Phosphomannomutase activity: A0A0L9TM08, A0A0L9V1Z2, A0A0L9V239, A0A0L9V2P5, A0A0L9VUA3
Galactose mutarotase, N-terminal barrel, and Glycoside hydrolase, family 14B, plant: A0A0L9TBI9, A0A0L9THE5, A0A0L9TMV4, A0A0L9VDJ3, A0A0L9VDY3, A0A0L9VHV6
Trehalose-phosphatase: A0A0L9T304, A0A0L9TCL1, A0A0L9TDC2, A0A0L9TJP4, A0A0L9TQU7, A0A0L9TR07, A0A0L9U0H3, A0A0L9UAW9, A0A0L9UBQ7, A0A0L9UER5, A0A0L9UG15, A0A0L9UIG9, A0A0L9USZ4, A0A0L9UUM5, A0A0L9UYE0, A0A0L9V3C3, A0A0L9V4B3, A0A0L9V5W5, A0A0L9V8G2
Trehalose-phosphatase: A0A0L9T304, A0A0L9TCL1, A0A0L9TDC2, A0A0L9TQU7, A0A0L9TR07, A0A0L9U0H3, A0A0L9UER5, A0A0L9UG15, A0A0L9UIG9, A0A0L9USZ4, A0A0L9UUM5, A0A0L9UYE0
Trehalose-phosphatase: A0A0L9TQU7, A0A0L9TR07, A0A0L9UG15, A0A0L9UIG9, A0A0L9USZ4, A0A0L9UUM5
Nucleotide-sugar biosynthetic process, and Racemase and epimerase activity, acting on carbohydrates and derivatives: A0A0L9T347, A0A0L9T493, A0A0L9T6F2, A0A0L9T751, A0A0L9T853, A0A0L9TCN4, A0A0L9TDC0, A0A0L9TDT7, A0A0L9TE99, A0A0L9TFL6, A0A0L9TH33, A0A0L9TJU2, A0A0L9TMB4, A0A0L9TMY0, A0A0L9TNK0, A0A0L9TQ26, A0A0L9TSP3, A0A0L9TSQ8, A0A0L9TSX2, A0A0L9TUY6, A0A0L9TWE5, A0A0L9TXL1, A0A0L9U1Z7, A0A0L9U410, A0A0L9U8E6, A0A0L9U8U6, A0A0L9U996, A0A0L9U9Q0, A0A0L9UBM7, A0A0L9UG45, A0A0L9UIJ2, A0A0L9UJF3, A0A0L9UNI0, A0A0L9UNI1, A0A0L9UQK0, A0A0L9UUS7, A0A0L9UVE2, A0A0L9UVW1, A0A0L9V0G0, A0A0L9V0I2, A0A0L9V679, A0A0L9V6D0, A0A0L9VB41, A0A0L9VDT8, A0A0L9VEK2, A0A0L9VK48, A0A0L9VKN1, A0A0L9VKP5, A0A0L9VNF1, A0A0L9VNX3, A0A0L9VPU5, A0A0L9VRA1
Nucleotide-sugar biosynthetic process, and Racemase and epimerase activity, acting on carbohydrates and derivatives: A0A0L9T493, A0A0L9T6F2, A0A0L9T751, A0A0L9T853, A0A0L9TCN4, A0A0L9TDC0, A0A0L9TDT7, A0A0L9TE99, A0A0L9TFL6, A0A0L9TH33, A0A0L9TMB4, A0A0L9TNK0, A0A0L9TQ26, A0A0L9TSP3, A0A0L9TSQ8, A0A0L9TSX2, A0A0L9TWE5, A0A0L9TXL1, A0A0L9U1Z7, A0A0L9U410, A0A0L9U996, A0A0L9U9Q0, A0A0L9UBM7, A0A0L9UG45, A0A0L9UIJ2, A0A0L9UJF3, A0A0L9UNI0, A0A0L9UNI1, A0A0L9UVE2, A0A0L9UVW1, A0A0L9V0G0, A0A0L9V0I2, A0A0L9V679, A0A0L9V6D0, A0A0L9VB41, A0A0L9VDT8, A0A0L9VEK2, A0A0L9VK48, A0A0L9VKN1, A0A0L9VKP5, A0A0L9VNF1, A0A0L9VNX3, A0A0L9VPU5
Nucleotide-sugar biosynthetic process, and UDP-glucuronate 4-epimerase activity: A0A0L9T493, A0A0L9T6F2, A0A0L9T751, A0A0L9T853, A0A0L9TCN4, A0A0L9TE99, A0A0L9TH33, A0A0L9TMB4, A0A0L9TQ26, A0A0L9TSP3, A0A0L9TSQ8, A0A0L9TSX2, A0A0L9TWE5, A0A0L9TXL1, A0A0L9U1Z7, A0A0L9U9Q0, A0A0L9UG45, A0A0L9UIJ2, A0A0L9UJF3, A0A0L9UNI0, A0A0L9UNI1, A0A0L9V0I2, A0A0L9V679, A0A0L9V6D0, A0A0L9VB41, A0A0L9VDT8, A0A0L9VEK2, A0A0L9VKN1, A0A0L9VNF1, A0A0L9VPU5
Mixed, incl. UDP-D-xylose metabolic process, and UDP-glucuronate 4-epimerase activity: A0A0L9T493, A0A0L9T6F2, A0A0L9T751, A0A0L9T853, A0A0L9TCN4, A0A0L9TE99, A0A0L9TMB4, A0A0L9TSX2, A0A0L9TWE5, A0A0L9TXL1, A0A0L9U9Q0, A0A0L9UG45, A0A0L9UNI0, A0A0L9UNI1, A0A0L9V679, A0A0L9V6D0, A0A0L9VDT8, A0A0L9VEK2
Mixed, incl. Polysaccharide biosynthesis protein, and UDP-glucuronate 4-epimerase activity: A0A0L9T751, A0A0L9T853, A0A0L9TCN4, A0A0L9TMB4, A0A0L9TWE5, A0A0L9UG45, A0A0L9UNI0, A0A0L9V679, A0A0L9V6D0, A0A0L9VEK2
Mixed, incl. Polysaccharide biosynthesis protein, and Bifunctional polymyxin resistance protein ArnA-like, extended (e) SDRs: A0A0L9TCN4, A0A0L9UG45, A0A0L9V679, A0A0L9V6D0, A0A0L9VEK2
Protein initiator methionine removal, and Peptide deformylase: A0A0L9T6F8, A0A0L9T9Q1, A0A0L9TDD8, A0A0L9UR89, A0A0L9VIG7
UDP-D-xylose metabolic process, and Capsule organization: A0A0L9T6F2, A0A0L9TE99, A0A0L9TSX2, A0A0L9U9Q0, A0A0L9UNI1, A0A0L9VDT8
RmlD substrate binding domain, and Formation of the active cofactor, UDP-glucuronate: A0A0L9TH33, A0A0L9TSP3, A0A0L9TSQ8, A0A0L9U1Z7, A0A0L9UIJ2, A0A0L9UJF3, A0A0L9V0I2, A0A0L9VB41, A0A0L9VKN1, A0A0L9VNF1, A0A0L9VPU5
Formation of the active cofactor, UDP-glucuronate, and dTDP-glucose 4,6-dehydratase: A0A0L9TSQ8, A0A0L9U1Z7, A0A0L9UIJ2, A0A0L9UJF3, A0A0L9VKN1
Mannose-phosphate guanylyltransferase activity, and GDP-mannose 3,5-epimerase: A0A0L9TDC0, A0A0L9TDT7, A0A0L9TFL6, A0A0L9U410, A0A0L9U996, A0A0L9UBM7, A0A0L9UVE2, A0A0L9UVW1, A0A0L9VK48, A0A0L9VKP5, A0A0L9VNX3
GDP-mannose 3,5-epimerase, and Mannose-1-phosphate guanyltransferase, N-terminal domain: A0A0L9U996, A0A0L9UBM7, A0A0L9UVW1, A0A0L9VK48, A0A0L9VKP5
Synthesis of UDP-N-acetyl-glucosamine: A0A0L9T347, A0A0L9U8E6, A0A0L9U8U6, A0A0L9UQK0, A0A0L9VRA1
Mixed, incl. Inositol phosphoceramide metabolic process, and Glycosyl-transferase family 4: A0A0L9THB0, A0A0L9TQY9, A0A0L9UP02, A0A0L9UPY1, A0A0L9V2D1, A0A0L9VL11
Mixed, incl. Gfo/Idh/MocA-like oxidoreductase, N-terminal, and Aldose 1-epimerase: A0A0L9T7Z7, A0A0L9TDW5, A0A0L9TF45, A0A0L9TJ13, A0A0L9TK55, A0A0L9TPT1, A0A0L9TSC3, A0A0L9TUP4, A0A0L9TZH7, A0A0L9U221, A0A0L9U7P3, A0A0L9U9N8, A0A0L9UGZ0, A0A0L9UJR9, A0A0L9UNV7, A0A0L9UQA1, A0A0L9V2E3, A0A0L9VIG3, A0A0L9VMM2, A0A0L9VNF0, A0A0L9VP52
